L-serine biosynthesis in Sporisorium scitamineum

Class: Amino-acid biosynthesis. Proteins placed by automatic annotation (unreviewed entries).

Sub-pathway: L-serine from 3-phospho-D-glycerate
Step 1 of 3: phosphoglycerate dehydrogenase (EC 1.1.1.95). Genes: SSCI39690.1 (A0A0F7S4C9)
  (2R)-3-phosphoglycerate + NAD(+) = 3-phosphooxypyruvate + NADH + H(+) [RHEA:12641]
